AGORA2 Emergencia timonensis DSM 101844: Nucleotide interconversion
Organism: Emergencia timonensis DSM 101844
54 reactions and 35 genes.

1. Adenylate Kinase, EC 2.7.4.3
   AMP + ATP <-> 2 ADP  (cytosol)
   Genes: BN6539_RS01285

2. Adenylate Cyclase, EC 4.6.1.1
   ATP -> 3,5-cyclic AMP(1-) + Diphosphate  (cytosol)
   Genes: BN6539_RS05890 or cyaB [BN6539_RS03325]

3. ADPribose Diphosphatase, EC 3.6.1.13
   ADPribose + H2O -> AMP + 2 H+ + alpha-D-Ribose 5-phosphate  (cytosol)
   Genes: BN6539_RS17350

4. 3, 5-Bisphosphate Nucleotidase, EC 3.1.3.7, 3.1.3.97
   H2O + adenosine 3,5-bismonophosphate(4-) -> AMP + phosphate  (cytosol)

5. CTP Synthase (NH3), EC 6.3.4.2
   ATP + Ammonium + UTP -> ADP + CTP + 2 H+ + phosphate  (cytosol)
   Genes: BN6539_RS00705

6. Nucleoside triphosphate pyrophosphorylase (ctp), EC 3.6.1.65, 3.6.1.8, 3.6.1.9
   CTP + H2O -> CMP + H+ + Diphosphate  (cytosol)
   Genes: mazG [BN6539_RS17215]

7. ribonucleoside-triphosphate reductase (CTP), EC 1.17.4.2
   CTP + Reduced thioredoxin -> dCTP + H2O + Oxidized thioredoxin  (cytosol)
   Genes: BN6539_RS19500

8. ATPcytidine 5-Phosphotransferase, EC 2.7.1.213, 2.7.1.48
   ATP + Cytidine -> ADP + CMP + H+  (cytosol)
   Genes: udk [BN6539_RS16330]

9. cytidine kinase (GTP), EC 2.7.1.213, 2.7.1.48
   Cytidine + GTP -> CMP + GDP + H+  (cytosol)
   Genes: udk [BN6539_RS16330]

10. ITPcytidine 5-phosphotransferase, EC 2.7.4.14
   Cytidine + ITP(3-) -> CMP + H+ + IDP(3-)  (cytosol)
   Genes: udk [BN6539_RS16330]

11. UTPcytidine 5-phosphotransferase, EC 2.7.1.48
   Cytidine + UTP -> CMP + H+ + UDP  (cytosol)
   Genes: udk [BN6539_RS16330]

12. Cytidylate Kinase (CMP), EC 2.7.4.14, 2.7.4.25
   ATP + CMP <-> ADP + CDP  (cytosol)
   Genes: BN6539_RS07215 or BN6539_RS03285 or cmk [BN6539_RS21450]

13. Cytidylate Kinase (dCMP), EC 2.7.4.13, 2.7.4.14, 2.7.4.25
   ATP + dCMP <-> ADP + dCDP  (cytosol)
   Genes: BN6539_RS07215 or BN6539_RS03285 or cmk [BN6539_RS21450]

14. Deoxyuridine Kinase (ATP:Deoxyuridine), EC 2.7.1.145, 2.7.1.21
   ATP + Deoxyuridine -> ADP + dUMP + H+  (cytosol)
   Genes: BN6539_RS20085

15. Thymidylate Synthase, EC 2.1.1.45
   dUMP + 5,10-Methylenetetrahydrofolate -> 7,8-Dihydrofolate + dTMP  (cytosol)
   Genes: thyA [BN6539_RS01740]

16. DTMP Kinase, EC 2.7.4.12, 2.7.4.13, 2.7.4.9
   ATP + dTMP -> ADP + dTDP  (cytosol)
   Genes: tmk [BN6539_RS10970]

17. Nucleoside-Diphosphate Kinase (ATP:dTDP), EC 2.7.4.6
   ATP + dTDP <-> ADP + dTTP  (cytosol)

18. Nucleoside triphosphate pyrophosphorylase (dttp), EC 3.6.1.19
   dTTP + H2O -> dTMP + H+ + Diphosphate  (cytosol)
   Genes: mazG [BN6539_RS17215]

19. ATP:dUMP Phosphotransferase, EC 3.2.1.18
   ATP + dUMP <-> ADP + dUDP  (cytosol)
   Genes: tmk [BN6539_RS10970]

20. Deoxyuridine Phosphorylase, EC 2.4.2.1, 2.4.2.2, 2.4.2.3, 2.4.2.4
   Deoxyuridine + phosphate <-> 2-Deoxy-D-ribose 1-phosphate + uracil  (cytosol)
   Genes: (deoD [BN6539_RS01950] or BN6539_RS13640) or BN6539_RS13175

21. Inosine hydrolase, EC 3.2.2.8
   H2O + Inosine -> Hypoxanthine + D-ribose  (cytosol)
   Genes: BN6539_RS00695 or rihC [BN6539_RS13600]

22. hypoxanthine dehydrogenase, EC 1.17.1.4
   H2O + Hypoxanthine + NAD+ -> H+ + NADH + Xanthine  (cytosol)
   Genes: BN6539_RS17830 or BN6539_RS17820

23. Purine-Nucleoside Phosphorylase (Xanthosine), EC 2.4.2.-, 2.4.2.1
   phosphate + xanthosine <-> alpha-D-Ribose 1-phosphate + Xanthine  (cytosol)
   Genes: BN6539_RS13640 or deoD [BN6539_RS01950]

24. Purine-Nucleoside Phosphorylase (Adenosine), EC 2.4.2.1
   Adenosine + phosphate <-> Adenine + alpha-D-Ribose 1-phosphate  (cytosol)
   Genes: BN6539_RS13640 or deoD [BN6539_RS01950]

25. 5-Nucleotidase (dAMP), EC 3.1.3.5, 3.1.3.89
   dAMP(2-) + H2O -> 2-deoxyadenosine + phosphate  (cytosol)
   Genes: (BN6539_RS14940 or BN6539_RS00730) or surE [BN6539_RS06245]

26. 5-Nucleotidase (AMP), EC 3.1.3.5
   AMP + H2O -> Adenosine + phosphate  (cytosol)
   Genes: (BN6539_RS00730 or BN6539_RS14940) or surE [BN6539_RS06245]

27. nucleoside-triphosphatase (GTP), EC 3.6.1.15, 3.6.1.5, 3.6.5.1
   GTP + H2O -> GDP + H+ + phosphate  (cytosol)
   Genes: rsgA [BN6539_RS20010]

28. Nucleoside Triphosphate Pyrophosphorylase (dITP), EC 3.6.1.-, 3.6.1.66
   dITP(4-) + H2O -> 2-deoxyinosine 5-phosphate(2-) + H+ + Diphosphate  (cytosol)
   Genes: BN6539_RS15960

29. Nucleoside Triphosphate Pyrophosphorylase (XTP), EC 3.6.1.19
   H2O + XTP -> H+ + Diphosphate + Xanthosine 5-phosphate  (cytosol)
   Genes: BN6539_RS15960

30. GMP Synthase, EC 6.3.5.2
   ATP + L-glutamine + H2O + Xanthosine 5-phosphate -> AMP + L-glutamate + GMP + 2 H+ + Diphosphate  (cytosol)
   Genes: BN6539_RS04310 or (guaA [BN6539_RS07715] or guaA [BN6539_RS16650]) or (guaA [BN6539_RS07715] or guaA [BN6539_RS16650])

31. Guanylate Kinase (GMP:ATP), EC 2.7.4.8
   ATP + GMP <-> ADP + GDP  (cytosol)
   Genes: gmk [BN6539_RS21020]

32. guanylate kinase (GMPdATP), EC 2.7.4.8
   dATP + GMP <-> dADP + GDP  (cytosol)
   Genes: gmk [BN6539_RS21020]

33. ATP:AMP Phosphotransferase Ec:2.7.4.11
   ATP + dAMP(2-) <-> ADP + dADP  (cytosol)
   Genes: BN6539_RS01285

34. 5-Nucleotidase (GMP), EC 3.1.3.5
   GMP + H2O -> Guanosine + phosphate  (cytosol)
   Genes: (BN6539_RS14940 or BN6539_RS00730) or surE [BN6539_RS06245]

35. Guanosine ribohydrolase, EC 3.2.2.1
   Guanosine + H2O -> Guanine + D-ribose  (cytosol)
   Genes: rihC [BN6539_RS13600] or BN6539_RS00695

36. 5-Nucleotidase (XMP), EC 3.1.3.5
   H2O + Xanthosine 5-phosphate -> phosphate + xanthosine  (cytosol)
   Genes: (BN6539_RS14940 or BN6539_RS00730) or surE [BN6539_RS06245]

37. Xanthosine hydrolase, EC 3.2.2.8
   H2O + xanthosine -> D-ribose + Xanthine  (cytosol)
   Genes: rihC [BN6539_RS13600] or BN6539_RS00695

38. Nucleoside triphosphate pyrophosphorylase (atp), EC 3.6.1.8, 3.6.1.9
   ATP + H2O -> AMP + H+ + Diphosphate  (cytosol)
   Genes: mazG [BN6539_RS17215]

39. Nucleoside triphosphate pyrophosphorylase (utp), EC 3.6.1.8, 3.6.1.9
   H2O + UTP -> H+ + Diphosphate + UMP  (cytosol)
   Genes: mazG [BN6539_RS17215]

40. UMP Kinase, EC 2.7.4.14, 2.7.4.22, 2.7.4.4
   ATP + UMP <-> ADP + UDP  (cytosol)
   Genes: pyrH [BN6539_RS20885]

41. Nucleoside Triphosphate Pyrophosphorylase (ITP), EC 3.6.1.-, 3.6.1.8, 3.6.1.9
   H2O + ITP(3-) -> H+ + IMP + Diphosphate  (cytosol)
   Genes: BN6539_RS15960

42. Adenylosuccinate Synthase, EC 6.3.4.4
   L-aspartate + GTP + IMP -> N6-(1,2-Dicarboxyethyl)-AMP + GDP + 2 H+ + phosphate  (cytosol)
   Genes: BN6539_RS04020

43. IMP Dehydrogenase, EC 1.1.1.205
   H2O + IMP + NAD+ -> H+ + NADH + Xanthosine 5-phosphate  (cytosol)
   Genes: BN6539_RS07710

44. guanosine-3,5-bis(diphosphate) 3-diphosphatase, EC 3.1.7.2
   H2O + Guanosine 3,5-bis(diphosphate) -> GDP + Diphosphate  (cytosol)
   Genes: BN6539_RS18760

45. Ribonucleoside-Diphosphate Reductase (GDP), EC 1.17.4.1
   GDP + Reduced thioredoxin -> dGDP + H2O + Oxidized thioredoxin  (cytosol)
   Genes: trxA [BN6539_RS03590] or trxA [BN6539_RS08780]

46. Deoxyguanylate Kinase (dGMP:ATP), EC 2.7.4.12, 2.7.4.13, 2.7.4.8
   ATP + dGMP <-> ADP + dGDP  (cytosol)
   Genes: gmk [BN6539_RS21020]

47. ribonucleoside-triphosphate reductase (ATP), EC 1.17.4.2
   ATP + Reduced thioredoxin -> dATP + H2O + Oxidized thioredoxin  (cytosol)
   Genes: BN6539_RS19500

48. ribonucleoside-triphosphate reductase (GTP), EC 1.17.4.2
   GTP + Reduced thioredoxin -> dGTP + H2O + Oxidized thioredoxin  (cytosol)
   Genes: BN6539_RS19500

49. Nucleoside triphosphate pyrophosphorylase (dgtp), EC 3.6.1.-, 3.6.1.19, 3.6.1.9
   dGTP + H2O -> dGMP + H+ + Diphosphate  (cytosol)
   Genes: mazG [BN6539_RS17215]

50. 5-Nucleotidase (dGMP), EC 3.1.3.5, 3.1.3.89
   dGMP + H2O -> Deoxyguanosine + phosphate  (cytosol)
   Genes: (BN6539_RS00730 or BN6539_RS14940) or surE [BN6539_RS06245]

51. Nucleoside triphosphate tripolyhydrolase, EC 3.1.5.1
   dGTP + H2O -> Deoxyguanosine + triphosphate(5-)  (cytosol)
   Genes: BN6539_RS11935

52. adenylate kinase (Inorganic triphosphate), EC 2.7.4.3
   AMP + triphosphate(5-) <-> ADP + Diphosphate  (cytosol)
   Genes: BN6539_RS01285

53. ribonucleoside-triphosphate reductase (UTP), EC 1.17.4.2
   Reduced thioredoxin + UTP -> dUTP + H2O + Oxidized thioredoxin  (cytosol)
   Genes: BN6539_RS19500

54. Thymidine Kinase (ATP:Thymidine), EC 2.7.1.145, 2.7.1.21
   ATP + Thymidine -> ADP + dTMP + H+  (cytosol)
   Genes: BN6539_RS20085